Nicotinate and nicotinamide metabolism - Corynebacterium incognitum
KEGG pathway cik00760
Organism: Corynebacterium incognitum (Prokaryotes > Bacteria > Actinomycetota > Corynebacterium)
Derived from the reference map by orthology, which does not show that the pathway is active here.
Only part of this genome's gene assignments is listed here.
Class: Metabolism > Metabolism of cofactors and vitamins

Reactions:
Deamino-NAD+ => NAD+. ATP + Deamino-NAD+ + Ammonia <=> AMP + Diphosphate + NAD+ (R00189, EC 6.3.1.5). Catalysed by NAD+ synthase: nadE (H0194_03585).
Nicotinate D-ribonucleotide <=> Nicotinate. Nicotinate D-ribonucleotide + Diphosphate + ADP + Orthophosphate <=> Nicotinate + 5-Phospho-alpha-D-ribose 1-diphosphate + ATP + H2O + H+ (R01724, EC 6.3.4.21). Catalysed by nicotinate phosphoribosyltransferase: H0194_03530.
